Organism: Mesorhizobium zhangyense. Proteins placed by automatic annotation (unreviewed entries).

Sub-pathway: sn-glycerol 3-phosphate from glycerol
Step 1 of 1: glycerol kinase (EC 2.7.1.30). Genes: glpK (G6N74_02270, A0A7C9R4F5)
  glycerol + ATP = sn-glycerol 3-phosphate + ADP + H(+) [RHEA:21644]

Pathway: glycerol degradation via glycerol kinase pathway (polyol metabolism) in Mesorhizobium zhangyense.
